Predicted complex AQP5-ATP6V0A2-ATP6V0E1
Organism: Homo sapiens
Complex Portal accession: CPX-12230

Components:
ATP6V0E1 (V-type proton ATPase subunit e 1, UniProt O15342)
AQP5 (Aquaporin-5, UniProt P55064)
ATP6V0A2 (V-type proton ATPase 116 kDa subunit a 2, UniProt Q9Y487)

hu.MAP: huMAP3_03999.1
Evidence: machine learning method evidence used in automatic assertion (ECO:0008004)